Organism: Rattus norvegicus (translated from human by orthology)
Evidence: text mining, prediction, high-throughput screens or automatic expansion of pathway diagrams; not curated as such by hand

Text-mined or predicted regulation:
- Gsk3b acts on [this gene product] [NetworKIN; PMID 17570479]
- Transcription factors without a cited paper, each regulates transcription of [this gene product]: A6JL60, Myc, Spi1 [ENCODE-proximal]; A6KC47, Egr1, Foxa1, Hnf4a, Tfap2c [PAZAR, DoRothEA confidence D]

Target: Epn1
Identifier: A0A140TAC3